DTDP-L-rhamnose biosynthesis in Pullulanibacillus camelliae

Class: Carbohydrate biosynthesis. Proteins placed by automatic annotation (unreviewed entries).

Other members. Genes: GCM10011391_38910 (A0A8J2YNY2)
